putrescine degradation IV

Organism: Citrus sinensis
Source: SweetorangeCyc enzyme list, placed on PMN pathways by enzyme name (computationally predicted pathway/genome database)

Reactions in order:
1. dioxygen + H2O + putrescine => ammonium + hydrogen peroxide + 4-aminobutanal (EC 1.4.3.10; PUTRESCINE-OXIDASE-RXN)
   enzyme: putrescine oxidase, encoded by ORANGE1.1G006235M.G
2. 4-aminobutanal <=> 1-pyrroline + H2O (EC 2.6.1.82; RXN-6423; spontaneous)
3. 4-aminobutanal + NAD+ + H2O => 4-aminobutanoate + NADH + 2 H+ (EC 1.2.1.19; AMINOBUTDEHYDROG-RXN)
   no enzyme is linked to this step in the database
   follows step 1

Genes (1): ORANGE1.1G006235M.G

Identifier: PWY-2
Pathway class: Putrescine Degradation
Evidence in the reference record: experimental
References: PMID 9681017

Summary (from the reference record of this pathway):
General Backround Polyamines (the most common of which are putrescine, spermidine and spermine), a group of positively charged small molecules present in virtually in all living organisms, have been implicated in many biological processes, including binding to nucleic acids, stabilizing membranes, and stimulating several enzymes [PMID 3157043, 4873311, 1409623, 2185470]. Although polyamines are clearly necessary for optimal cell growth, a surplus of polyamines can cause inhibition of growth and protein synthesis [PMID 8223591], and thus a balance is desired between the production and breakdown of polyamines About This Pathway The unique feature of this pathway is the enzyme catalyzing the first step, a H2O2-generating copper-containing amine oxidase that acts upon putrescine.
